Redox homeostasis > thiol-based redox regulation > thioredoxin reductase activities > NADPH-dependent thioredoxin reductase
Erigeron canadensis, MapMan bin assignment (PLAZA 5.0)

Identifier: 10.4.1.1
Parent bin: Redox homeostasis > thiol-based redox regulation > thioredoxin reductase activities

Genes assigned to this bin (3):
- ECA236G5056
- ECA246G1197
- ECA248G2226
